Organism: Secale cereale
Source: MapMan bin assignment (PLAZA 5.0)

Genes assigned to this bin (2):
- GWHGASIY005592
- GWHGASIY041455

MapMan bin: Protein biosynthesis > translation initiation > eIF2A-eIF5B initiator tRNA carrier complex > Met-tRNA positioning component eIF5B
Identifier: 17.4.3.2
Parent bin: Protein biosynthesis > translation initiation > eIF2A-eIF5B initiator tRNA carrier complex
